MapMan bin: Protein biosynthesis > ribosome biogenesis > small ribosomal subunit (SSU) > SSU proteome > component RPS24
Species: Hordeum vulgare
Database: MapMan bin assignment (PLAZA 5.0)
Identifier: 17.1.3.1.25
Parent bin: Protein biosynthesis > ribosome biogenesis > small ribosomal subunit (SSU) > SSU proteome

Genes assigned to this bin (5):
Horvu_MOREX_2H01G344900, Horvu_MOREX_4H01G127900, Horvu_MOREX_3H01G409300, Horvu_MOREX_6H01G281900, Horvu_MOREX_7H01G515900
